Pathway: Valine, leucine and isoleucine biosynthesis - Apibacter sp. B2966
KEGG pathway apib00290
Organism: Apibacter sp. B2966 (Prokaryotes > Bacteria > Bacteroidota > Apibacter)
Genes are placed on KEGG's reference pathway by orthology. The organism may not use every step.
Class: Metabolism > Amino acid metabolism

Valine/isoleucine biosynthesis, pyruvate => valine / 2-oxobutanoate => isoleucine (module M00019, complete in this genome):
Step 1: Pyruvate => (S)-2-Acetolactate. (S)-2-Acetolactate + CO2 <=> 2 Pyruvate (R00226, EC 2.2.1.6). Catalysed by acetolactate synthase I/II/III large subunit: ilvB (G8C43_08325); acetolactate synthase I/III small subunit: ilvN (G8C43_08315).
Step 2: (S)-2-Acetolactate <=> 3-Hydroxy-3-methyl-2-oxobutanoic acid (R05071, EC 1.1.1.86). Catalysed by ketol-acid reductoisomerase: ilvC (G8C43_08310).
Step 3: 3-Hydroxy-3-methyl-2-oxobutanoic acid <=> (R)-2,3-Dihydroxy-3-methylbutanoate. (R)-2,3-Dihydroxy-3-methylbutanoate + NADP+ <=> 3-Hydroxy-3-methyl-2-oxobutanoic acid + NADPH + H+ (R04440, EC 1.1.1.86). Catalysed by ketol-acid reductoisomerase: ilvC.
- Alternative to steps 2-3: (S)-2-Acetolactate => (R)-2,3-Dihydroxy-3-methylbutanoate. (R)-2,3-Dihydroxy-3-methylbutanoate + NADP+ <=> (S)-2-Acetolactate + NADPH + H+ (R04439, EC 1.1.1.86). Catalysed by ketol-acid reductoisomerase: ilvC.
Step 4: (R)-2,3-Dihydroxy-3-methylbutanoate => 3-Methyl-2-oxobutanoic acid. (R)-2,3-Dihydroxy-3-methylbutanoate <=> 3-Methyl-2-oxobutanoic acid + H2O (R04441, EC 4.2.1.9). Catalysed by dihydroxy-acid dehydratase: ilvD (G8C43_08330).
Step 5: 3-Methyl-2-oxobutanoic acid => L-Valine. L-Valine + 2-Oxoglutarate <=> 3-Methyl-2-oxobutanoic acid + L-Glutamate (R01214, EC 2.6.1.42). Catalysed by branched-chain amino acid aminotransferase: G8C43_04135, G8C43_08845.
Step 6: New starting compound: 2-Oxobutanoate => (S)-2-Aceto-2-hydroxybutanoate. Pyruvate + 2-Oxobutanoate <=> (S)-2-Aceto-2-hydroxybutanoate + CO2 (R08648, EC 2.2.1.6). Catalysed by acetolactate synthase I/II/III large subunit: ilvB; acetolactate synthase I/III small subunit: ilvN.
Step 7: (S)-2-Aceto-2-hydroxybutanoate <=> (R)-3-Hydroxy-3-methyl-2-oxopentanoate (R05069, EC 1.1.1.86). Catalysed by ketol-acid reductoisomerase: ilvC.
Step 8: (R)-3-Hydroxy-3-methyl-2-oxopentanoate <=> (R)-2,3-Dihydroxy-3-methylpentanoate. (R)-2,3-Dihydroxy-3-methylpentanoate + NADP+ <=> (R)-3-Hydroxy-3-methyl-2-oxopentanoate + NADPH + H+ (R05068, EC 1.1.1.86). Catalysed by ketol-acid reductoisomerase: ilvC.
Step 9: (R)-2,3-Dihydroxy-3-methylpentanoate => (S)-3-Methyl-2-oxopentanoic acid. (R)-2,3-Dihydroxy-3-methylpentanoate <=> (S)-3-Methyl-2-oxopentanoic acid + H2O (R05070, EC 4.2.1.9). Catalysed by dihydroxy-acid dehydratase: ilvD.
Step 10: (S)-3-Methyl-2-oxopentanoic acid => L-Isoleucine. L-Isoleucine + 2-Oxoglutarate <=> (S)-3-Methyl-2-oxopentanoic acid + L-Glutamate (R02199, EC 2.6.1.42). Catalysed by branched-chain amino acid aminotransferase: G8C43_04135, G8C43_08845.

Isoleucine biosynthesis, pyruvate => 2-oxobutanoate (module M00535, complete in this genome):
Step 1: Pyruvate => (R)-2-Methylmalate. Acetyl-CoA + Pyruvate + H2O <=> (R)-2-Methylmalate + CoA (R07399, EC 2.3.3.21). Catalysed by (R)-citramalate synthase: G8C43_08340.
Step 2: (R)-2-Methylmalate => 2-Methylmaleate. (R)-2-Methylmalate <=> 2-Methylmaleate + H2O (R03896, EC 4.2.1.35). Catalysed by 3-isopropylmalate/(R)-2-methylmalate dehydratase large subunit: leuC (G8C43_08350); 3-isopropylmalate/(R)-2-methylmalate dehydratase small subunit: leuD (G8C43_08345).
Step 3: 2-Methylmaleate => D-erythro-3-Methylmalate. 2-Methylmaleate + H2O <=> D-erythro-3-Methylmalate (R03898, EC 4.2.1.35). Catalysed by 3-isopropylmalate/(R)-2-methylmalate dehydratase large subunit: leuC; 3-isopropylmalate/(R)-2-methylmalate dehydratase small subunit: leuD.
Step 4: D-erythro-3-Methylmalate => 2-Oxobutanoate. 2-Oxobutanoate + CO2 + NADH + H+ <=> D-erythro-3-Methylmalate + NAD+ (R00994, EC 1.1.1.85). Catalysed by 3-isopropylmalate dehydrogenase: leuB (G8C43_08335).

Leucine biosynthesis, 2-oxoisovalerate => 2-oxoisocaproate (module M00432, complete in this genome):
Step 1: 3-Methyl-2-oxobutanoic acid + Acetyl-CoA => alpha-Isopropylmalate. alpha-Isopropylmalate + CoA <=> Acetyl-CoA + 3-Methyl-2-oxobutanoic acid + H2O (R01213, EC 2.3.3.13). Catalysed by 2-isopropylmalate synthase: G8C43_08355.
Step 2: alpha-Isopropylmalate <=> (2R,3S)-3-Isopropylmalate. alpha-Isopropylmalate <=> 2-Isopropylmaleate + H2O (R03968, EC 4.2.1.33). Catalysed by 3-isopropylmalate/(R)-2-methylmalate dehydratase large subunit: leuC; 3-isopropylmalate/(R)-2-methylmalate dehydratase small subunit: leuD. Then: (2R,3S)-3-Isopropylmalate <=> 2-Isopropylmaleate + H2O (R04001, EC 4.2.1.33). Catalysed by 3-isopropylmalate/(R)-2-methylmalate dehydratase large subunit: leuC; 3-isopropylmalate/(R)-2-methylmalate dehydratase small subunit: leuD.
Step 3: (2R,3S)-3-Isopropylmalate => 4-Methyl-2-oxopentanoate. (2R,3S)-3-Isopropylmalate + NAD+ <=> (2S)-2-Isopropyl-3-oxosuccinate + NADH + H+ (R04426, EC 1.1.1.85). Catalysed by 3-isopropylmalate dehydrogenase: leuB. Then: 4-Methyl-2-oxopentanoate + CO2 <=> (2S)-2-Isopropyl-3-oxosuccinate (R01652). Non-enzymatic.

Further reactions:
- L-Leucine <=> 4-Methyl-2-oxopentanoate. L-Leucine + 2-Oxoglutarate <=> 4-Methyl-2-oxopentanoate + L-Glutamate (R01090, EC 2.6.1.42). Catalysed by branched-chain amino acid aminotransferase: G8C43_04135, G8C43_08845.

Modules complete in this genome:
- Valine/isoleucine biosynthesis, pyruvate => valine / 2-oxobutanoate => isoleucine (M00019)
- Isoleucine biosynthesis, pyruvate => 2-oxobutanoate (M00535)
- Leucine biosynthesis, 2-oxoisovalerate => 2-oxoisocaproate (M00432)
